Phosphatidylethanolamine biosynthesis in Phaeovibrio sulfidiphilus

Class: Phospholipid metabolism. Proteins placed by automatic annotation (unreviewed entries).

Sub-pathway: phosphatidylethanolamine from CDP-diacylglycerol
Step 2 of 2: phosphatidylserine decarboxylase (EC 4.1.1.65). Genes: psd (IHV25_03060, A0A8J7CVS1)
  a 1,2-diacyl-sn-glycero-3-phospho-L-serine + H(+) = a 1,2-diacyl-sn-glycero-3-phosphoethanolamine + CO2 [RHEA:20828]
